GDP-L-fucose biosynthesis via de novo pathway in Thalassolituus maritimus

Class: Nucleotide-sugar biosynthesis. Proteins placed by automatic annotation (unreviewed entries).

Sub-pathway: GDP-L-fucose from GDP-alpha-D-mannose
Step 2 of 2: GDP-L-fucose synthase (EC 1.1.1.271). Genes: fcl (SAMN05421686_104102, A0A1N7LN28), fcl (SAMN05421686_106159, A0A1N7N3E6)
  GDP-beta-L-fucose + NADP(+) = GDP-4-dehydro-alpha-D-rhamnose + NADPH + H(+) [RHEA:18885]
